Organism: Olea europaea

Inferred computationally, by protein orthology, from the curated rice pathway; names of forms and residue numbers follow that pathway's proteins.

Steps in order:

Step 1. ATP phosphoribosyltransferase
Equation: PRPP + ATP => phosphoribosyl-ATP + PPi
Takes place in: plastid stroma
Enzyme or catalyst: Homologues of ATP phosphoribosyltransferase (LOC_OS03G04169.1), ATP phosphoribosyltransferase activity (EC 2.4.2.17)
Where:
  PRPP = 5-O-phosphono-alpha-D-ribofuranosyl diphosphate
  phosphoribosyl-ATP = 1-(5-phospho-D-ribosyl)-ATP
  Homologues of ATP phosphoribosyltransferase (LOC_OS03G04169.1) = any of OE9A004460, OE9A084877, OE9A044853, OE9A092884
Next: step 2

Step 2. Phosphoribosyl-ATP pyrophosphatase
Equation: phosphoribosyl-ATP + H2O => PPi + phosphoribosyl-AMP
Takes place in: plastid stroma
Enzyme or catalyst: Homologues of phosphoribosyl-ATP pyrophosphohydrolase (LOC_OS01G16940.1), phosphoribosyl-ATP diphosphatase activity (EC 3.6.1.31)
Where:
  phosphoribosyl-AMP = 1-(5-phospho-beta-D-ribosyl)-5'-AMP
  Homologues of phosphoribosyl-ATP pyrophosphohydrolase (LOC_OS01G16940.1) = any of OE9A095705, OE9A016305
Next: step 3

Step 3. Phosphoribosyl-AMP cyclohydrolase
Equation: phosphoribosyl-AMP + H2O => phosphoribosylformiminoAICAR-phosphate
Takes place in: plastid stroma
Enzyme or catalyst: Homologues of phosphoribosyl-ATP pyrophosphohydrolase (LOC_OS01G16940.1), phosphoribosyl-AMP cyclohydrolase activity (EC 3.5.4.19)
Where:
  phosphoribosylformiminoAICAR-phosphate = 1-(5-phospho-beta-D-ribosyl)-5-[(5-phospho-beta-D-ribosylamino)methylideneamino]imidazole-4-carboxamide
Next: step 4

Step 4. N-(5'-phospho-D-ribosylformimino)-5-amino-1-(5''-phosphoribosyl)-4- imidazole carboxamide isomerase
Equation: phosphoribosylformiminoAICAR-phosphate => phosphoribulosylformimino-AICAR-P
Takes place in: plastid stroma
Enzyme or catalyst: OE9A018125, 1-(5-phosphoribosyl)-5-[(5-phosphoribosylamino)methylideneamino]imidazole-4-carboxamide isomerase activity (EC 5.3.1.16)
Where:
  phosphoribulosylformimino-AICAR-P = 5-[(5-phospho-1-deoxy-D-ribulos-1-ylimino)methylamino]-1-(5-phospho-beta-D-ribosyl)imidazole-4-carboxamide
Next: step 5

Step 5. Imidazoleglycerol phosphate synthase
Equation: phosphoribulosylformimino-AICAR-P + L-Gln => D-erythro-imidazole-glycerol-phosphate + L-Glu + AICAR
Takes place in: plastid stroma
Enzyme or catalyst: OE9A018125, pentosyltransferase activity (EC 2.4.2)
Where:
  L-Gln = L-glutamine zwitterion
  D-erythro-imidazole-glycerol-phosphate = D-erythro-1-(imidazol-4-yl)glycerol 3-phosphate
  L-Glu = L-glutamate(1-)
  AICAR = 5-amino-1-(5-phospho-D-ribosyl)imidazole-4-carboxamide(2-)
Next: step 6

Step 6. Imidazoleglycerol-phosphate dehydratase
Equation: D-erythro-imidazole-glycerol-phosphate => imidazole acetol-phosphate + H2O
Takes place in: plastid stroma
Enzyme or catalyst: Homologues of imidazoleglycerol-phosphate dehydratase (LOC_OS04G52710.1), imidazoleglycerol-phosphate dehydratase activity (EC 4.2.1.19)
Where:
  imidazole acetol-phosphate = 3-(imidazol-4-yl)-2-oxopropyl dihydrogen phosphate
  Homologues of imidazoleglycerol-phosphate dehydratase (LOC_OS04G52710.1) = any of OE9A008019, OE9A119218
Next: step 7

Step 7. Histidinol-phosphate aminotransferase
Equation: imidazole acetol-phosphate + L-Glu => L-histidinol-phosphate + 2OG
Takes place in: plastid stroma
Enzyme or catalyst: Homologues of histidinol-phosphate transferase (LOC_OS02G47940.1), L-histidinol-phosphate:2-oxoglutarate transaminase activity (EC 2.6.1.9)
Where:
  2OG = 2-oxoglutarate(2-)
  Homologues of histidinol-phosphate transferase (LOC_OS02G47940.1) = any of OE9A106899, OE9A089540
Next: step 8

Step 8. Histidinol-phosphatase
Equation: L-histidinol-phosphate + H2O => L-histidinol + Pi
Takes place in: plastid stroma
Enzyme or catalyst: Homologues of inositol-phosphate phosphatase (LOC_OS07G09330.1), histidinol-phosphatase activity (EC 3.1.3.15)
Where:
  Homologues of inositol-phosphate phosphatase (LOC_OS07G09330.1) = any of OE9A062236, OE9A110455, OE9A005445, OE9A033268
Next: step 9

Step 9. Histidinol dehydrogenase
Equation: L-histidinol + NAD+ => NADH + L-histidinal
Takes place in: plastid stroma
Enzyme or catalyst: Homologues of histidinol dehydrogenase (LOC_OS01G13190.1), histidinol dehydrogenase activity (EC 1.1.1.23)
Where:
  Homologues of histidinol dehydrogenase (LOC_OS01G13190.1) = any of OE9A013322, OE9A094159
Next: step 10

Step 10. Histidinol dehydrogenase
Equation: NAD+ [plastid stroma] + H2O [plastid stroma] + L-histidinal [plastid stroma] => L-His [cytosol] + NADH [plastid stroma]
Enzyme or catalyst: Homologues of histidinol dehydrogenase (LOC_OS01G13190.1) [plastid stroma], histidinol dehydrogenase activity (EC 1.1.1.23)
Where:
  L-His = L-histidine zwitterion

Genes (17): OE9A004460, OE9A005445, OE9A008019, OE9A013322, OE9A016305, OE9A018125, OE9A033268, OE9A044853, OE9A062236, OE9A084877, OE9A089540, OE9A092884, OE9A094159, OE9A095705, OE9A106899, OE9A110455, OE9A119218

Name of the pathway: Histidine biosynthesis I
Plant Reactome R-OEU-1119509; GO: L-histidine biosynthetic process (GO:0000105)

Parent pathway: Amino acid biosynthesis